GDP-alpha-D-mannose biosynthesis in Marichromatium purpuratum 984

Class: Nucleotide-sugar biosynthesis. Proteins placed by automatic annotation (unreviewed entries).

Sub-pathway: GDP-alpha-D-mannose from alpha-D-mannose 1-phosphate (GTP route)
Step 1 of 1: mannose-1-phosphate guanylyltransferase (EC 2.7.7.13). Genes: MARPU_10275 (W0E569)
  alpha-D-mannose 1-phosphate + GTP + H(+) = GDP-alpha-D-mannose + diphosphate [RHEA:15229]
